A KEGG organism pathway
Organism: Acinetobacter corruptisaponis (Prokaryotes > Bacteria > other Gammaproteobacteria > Acinetobacter)
Projected from a reference pathway through KEGG orthologs, so not all of it need apply to this organism.
Only part of this genome's gene assignments is listed here.

[Reactions]
Sulfate => Adenylyl sulfate. ATP + Sulfate <=> Diphosphate + Adenylyl sulfate (R00529, EC 2.7.7.4). Catalysed by sulfate adenylyltransferase subunit 1: cysN (QLH32_04485); sulfate adenylyltransferase subunit 2: cysD (QLH32_04490).
Pyruvate + L-Aspartate 4-semialdehyde => (2S,4S)-4-Hydroxy-2,3,4,5-tetrahydrodipicolinate. L-Aspartate 4-semialdehyde + Pyruvate <=> (2S,4S)-4-Hydroxy-2,3,4,5-tetrahydrodipicolinate + H2O (R10147, EC 4.3.3.7). Catalysed by 4-hydroxy-tetrahydrodipicolinate synthase: dapA (QLH32_11270).
(2S,4S)-4-Hydroxy-2,3,4,5-tetrahydrodipicolinate => 2,3,4,5-Tetrahydrodipicolinate. 2,3,4,5-Tetrahydrodipicolinate + NAD+ + H2O <=> (2S,4S)-4-Hydroxy-2,3,4,5-tetrahydrodipicolinate + NADH + H+ (R04198, EC 1.17.1.8). Catalysed by 4-hydroxy-tetrahydrodipicolinate reductase: dapB (QLH32_11160).
(2S,4S)-4-Hydroxy-2,3,4,5-tetrahydrodipicolinate => 2,3,4,5-Tetrahydrodipicolinate. 2,3,4,5-Tetrahydrodipicolinate + NADP+ + H2O <=> (2S,4S)-4-Hydroxy-2,3,4,5-tetrahydrodipicolinate + NADPH + H+ (R04199, EC 1.17.1.8). Catalysed by 4-hydroxy-tetrahydrodipicolinate reductase: dapB.

[Other genes on the map]
asd (QLH32_08510): aspartate-semialdehyde dehydrogenase [K00133; EC 1.2.1.11]

Name of this pathway: Monobactam biosynthesis - Acinetobacter corruptisaponis
KEGG pathway acot00261
Class: Metabolism > Biosynthesis of other secondary metabolites
